Organism: Hordeum vulgare
Source: MapMan bin assignment (PLAZA 5.0)

Genes assigned to this bin (1):
- Horvu_MOREX_1H01G495400

MapMan bin: RNA processing > RNA 3'-end processing > mRNA polyadenylation > Cleavage Stimulatory Factor (CstF) complex > component ESP1
Identifier: 16.3.1.3.4
Parent bin: RNA processing > RNA 3'-end processing > mRNA polyadenylation > Cleavage Stimulatory Factor (CstF) complex
